A KEGG organism pathway
Organism: Nicotiana tabacum (common tobacco) (Eukaryotes > Plants > Eudicots > Nightshade family)
Genes are placed on KEGG's reference pathway by orthology. The organism may not use every step.

Reaction sequence 1
(1) Palmitoyl-CoA => trans-Hexadec-2-enoyl-CoA. Palmitoyl-CoA + FAD <=> trans-Hexadec-2-enoyl-CoA + FADH2 (R01279, EC 1.3.3.6, 1.3.8.7). Catalysed by acyl-CoA oxidase: 107762894, 107770800, 107771125, 107783887, 107785996, 107793343, 107803334, Acx1B (107812035), 107813755, 107827551, 107829481, 107830022; acyl-CoA dehydrogenase: 107764289, 107781883.
(2) trans-Hexadec-2-enoyl-CoA <=> (S)-3-Hydroxyhexadecanoyl-CoA. (S)-3-Hydroxyhexadecanoyl-CoA <=> trans-Hexadec-2-enoyl-CoA + H2O (R04738, EC 4.2.1.17). Catalysed by enoyl-CoA hydratase: 107802869, 107823313; enoyl-CoA hydratase/3-hydroxyacyl-CoA dehydrogenase: 107766180, 107770112, 107781819, 107786400, 107794207, 107797268, 107798726, 107805198, 107824491, 107825779, NtMFP (107828149), 107831676.
(3) (S)-3-Hydroxyhexadecanoyl-CoA <=> 3-Oxopalmitoyl-CoA. (S)-3-Hydroxyhexadecanoyl-CoA + NAD+ <=> 3-Oxopalmitoyl-CoA + NADH + H+ (R04737, EC 1.1.1.211, 1.1.1.35). Catalysed by enoyl-CoA hydratase/3-hydroxyacyl-CoA dehydrogenase: 107766180, 107770112, 107781819, 107786400, 107794207, 107797268, 107798726, 107805198, 107824491, 107825779, NtMFP, 107831676.
(4) 3-Oxopalmitoyl-CoA <=> Tetradecanoyl-CoA + Acetyl-CoA. Tetradecanoyl-CoA + Acetyl-CoA <=> CoA + 3-Oxopalmitoyl-CoA (R03991, EC 2.3.1.16). Catalysed by acetyl-CoA acyltransferase 1: 107769197, 107770901, 107807744, 107824909.
(5) Tetradecanoyl-CoA => trans-Tetradec-2-enoyl-CoA. Tetradecanoyl-CoA + FAD <=> trans-Tetradec-2-enoyl-CoA + FADH2 (R03990, EC 1.3.3.6, 1.3.8.7). Catalysed by acyl-CoA oxidase: 107762894, 107770800, 107771125, 107783887, 107785996, 107793343, 107803334, Acx1B, 107813755, 107827551, 107829481, 107830022; acyl-CoA dehydrogenase: 107764289, 107781883.
(6) trans-Tetradec-2-enoyl-CoA <=> (S)-3-Hydroxytetradecanoyl-CoA. (S)-3-Hydroxytetradecanoyl-CoA <=> trans-Tetradec-2-enoyl-CoA + H2O (R04740, EC 4.2.1.17). Catalysed by enoyl-CoA hydratase: 107802869, 107823313; enoyl-CoA hydratase/3-hydroxyacyl-CoA dehydrogenase: 107766180, 107770112, 107781819, 107786400, 107794207, 107797268, 107798726, 107805198, 107824491, 107825779, NtMFP, 107831676.
(7) (S)-3-Hydroxytetradecanoyl-CoA <=> 3-Oxotetradecanoyl-CoA. (S)-3-Hydroxytetradecanoyl-CoA + NAD+ <=> 3-Oxotetradecanoyl-CoA + NADH (R04739, EC 1.1.1.211, 1.1.1.35). Catalysed by enoyl-CoA hydratase/3-hydroxyacyl-CoA dehydrogenase: 107766180, 107770112, 107781819, 107786400, 107794207, 107797268, 107798726, 107805198, 107824491, 107825779, NtMFP, 107831676.
(8) 3-Oxotetradecanoyl-CoA <=> Lauroyl-CoA + Acetyl-CoA. Lauroyl-CoA + Acetyl-CoA <=> CoA + 3-Oxotetradecanoyl-CoA (R03858, EC 2.3.1.16). Catalysed by acetyl-CoA acyltransferase 1: 107769197, 107770901, 107807744, 107824909.
(9) Lauroyl-CoA => 2-trans-Dodecenoyl-CoA. Lauroyl-CoA + FAD <=> 2-trans-Dodecenoyl-CoA + FADH2 (R03857, EC 1.3.3.6, 1.3.8.7). Catalysed by acyl-CoA oxidase: 107762894, 107770800, 107771125, 107783887, 107785996, 107793343, 107803334, Acx1B, 107813755, 107827551, 107829481, 107830022; acyl-CoA dehydrogenase: 107764289, 107781883.
(10) 2-trans-Dodecenoyl-CoA <=> (S)-3-Hydroxydodecanoyl-CoA. (S)-3-Hydroxydodecanoyl-CoA <=> 2-trans-Dodecenoyl-CoA + H2O (R04170, EC 4.2.1.17). Catalysed by enoyl-CoA hydratase: 107802869, 107823313; enoyl-CoA hydratase/3-hydroxyacyl-CoA dehydrogenase: 107766180, 107770112, 107781819, 107786400, 107794207, 107797268, 107798726, 107805198, 107824491, 107825779, NtMFP, 107831676.
(11) (S)-3-Hydroxydodecanoyl-CoA <=> 3-Oxododecanoyl-CoA. (S)-3-Hydroxydodecanoyl-CoA + NAD+ <=> 3-Oxododecanoyl-CoA + NADH + H+ (R04741, EC 1.1.1.211, 1.1.1.35). Catalysed by enoyl-CoA hydratase/3-hydroxyacyl-CoA dehydrogenase: 107766180, 107770112, 107781819, 107786400, 107794207, 107797268, 107798726, 107805198, 107824491, 107825779, NtMFP, 107831676.
(12) 3-Oxododecanoyl-CoA <=> Decanoyl-CoA + Acetyl-CoA. Decanoyl-CoA + Acetyl-CoA <=> CoA + 3-Oxododecanoyl-CoA (R04742, EC 2.3.1.16). Catalysed by acetyl-CoA acyltransferase 1: 107769197, 107770901, 107807744, 107824909.
(13) Decanoyl-CoA => trans-Dec-2-enoyl-CoA. Decanoyl-CoA + FAD <=> trans-Dec-2-enoyl-CoA + FADH2 (R04754, EC 1.3.3.6, 1.3.8.7). Catalysed by acyl-CoA oxidase: 107762894, 107770800, 107771125, 107783887, 107785996, 107793343, 107803334, Acx1B, 107813755, 107827551, 107829481, 107830022; acyl-CoA dehydrogenase: 107764289, 107781883.
(14) trans-Dec-2-enoyl-CoA <=> (S)-Hydroxydecanoyl-CoA. (S)-Hydroxydecanoyl-CoA <=> trans-Dec-2-enoyl-CoA + H2O (R04744, EC 4.2.1.17). Catalysed by enoyl-CoA hydratase: 107802869, 107823313; enoyl-CoA hydratase/3-hydroxyacyl-CoA dehydrogenase: 107766180, 107770112, 107781819, 107786400, 107794207, 107797268, 107798726, 107805198, 107824491, 107825779, NtMFP, 107831676.
(15) (S)-Hydroxydecanoyl-CoA <=> 3-Oxodecanoyl-CoA. (S)-Hydroxydecanoyl-CoA + NAD+ <=> 3-Oxodecanoyl-CoA + NADH + H+ (R04743, EC 1.1.1.211, 1.1.1.35). Catalysed by enoyl-CoA hydratase/3-hydroxyacyl-CoA dehydrogenase: 107766180, 107770112, 107781819, 107786400, 107794207, 107797268, 107798726, 107805198, 107824491, 107825779, NtMFP, 107831676.
(16) 3-Oxodecanoyl-CoA <=> Octanoyl-CoA + Acetyl-CoA. Octanoyl-CoA + Acetyl-CoA <=> CoA + 3-Oxodecanoyl-CoA (R03778, EC 2.3.1.16). Catalysed by acetyl-CoA acyltransferase 1: 107769197, 107770901, 107807744, 107824909.
(17) Octanoyl-CoA => trans-Oct-2-enoyl-CoA. Octanoyl-CoA + FAD <=> trans-Oct-2-enoyl-CoA + FADH2 (R03777, EC 1.3.3.6, 1.3.8.7). Catalysed by acyl-CoA oxidase: 107762894, 107770800, 107771125, 107783887, 107785996, 107793343, 107803334, Acx1B, 107813755, 107827551, 107829481, 107830022; acyl-CoA dehydrogenase: 107764289, 107781883.
(18) trans-Oct-2-enoyl-CoA <=> (S)-3-Hydroxyoctanoyl-CoA. (S)-3-Hydroxyoctanoyl-CoA <=> trans-Oct-2-enoyl-CoA + H2O (R04746, EC 4.2.1.17). Catalysed by enoyl-CoA hydratase: 107802869, 107823313; enoyl-CoA hydratase/3-hydroxyacyl-CoA dehydrogenase: 107766180, 107770112, 107781819, 107786400, 107794207, 107797268, 107798726, 107805198, 107824491, 107825779, NtMFP, 107831676.
(19) (S)-3-Hydroxyoctanoyl-CoA <=> 3-Oxooctanoyl-CoA. (S)-3-Hydroxyoctanoyl-CoA + NAD+ <=> 3-Oxooctanoyl-CoA + NADH + H+ (R04745, EC 1.1.1.211, 1.1.1.35). Catalysed by enoyl-CoA hydratase/3-hydroxyacyl-CoA dehydrogenase: 107766180, 107770112, 107781819, 107786400, 107794207, 107797268, 107798726, 107805198, 107824491, 107825779, NtMFP, 107831676.
(20) 3-Oxooctanoyl-CoA <=> Hexanoyl-CoA + Acetyl-CoA. Hexanoyl-CoA + Acetyl-CoA <=> CoA + 3-Oxooctanoyl-CoA (R04747, EC 2.3.1.16). Catalysed by acetyl-CoA acyltransferase 1: 107769197, 107770901, 107807744, 107824909.
(21) Hexanoyl-CoA => trans-Hex-2-enoyl-CoA. Hexanoyl-CoA + FAD <=> trans-Hex-2-enoyl-CoA + FADH2 (R04751, EC 1.3.3.6, 1.3.8.7). Catalysed by acyl-CoA oxidase: 107762894, 107770800, 107771125, 107783887, 107785996, 107793343, 107803334, Acx1B, 107813755, 107827551, 107829481, 107830022; acyl-CoA dehydrogenase: 107764289, 107781883.
(22) trans-Hex-2-enoyl-CoA <=> (S)-Hydroxyhexanoyl-CoA. (S)-Hydroxyhexanoyl-CoA <=> trans-Hex-2-enoyl-CoA + H2O (R04749, EC 4.2.1.17). Catalysed by enoyl-CoA hydratase: 107802869, 107823313; enoyl-CoA hydratase/3-hydroxyacyl-CoA dehydrogenase: 107766180, 107770112, 107781819, 107786400, 107794207, 107797268, 107798726, 107805198, 107824491, 107825779, NtMFP, 107831676.
(23) (S)-Hydroxyhexanoyl-CoA <=> 3-Oxohexanoyl-CoA. (S)-Hydroxyhexanoyl-CoA + NAD+ <=> 3-Oxohexanoyl-CoA + NADH + H+ (R04748, EC 1.1.1.211, 1.1.1.35). Catalysed by enoyl-CoA hydratase/3-hydroxyacyl-CoA dehydrogenase: 107766180, 107770112, 107781819, 107786400, 107794207, 107797268, 107798726, 107805198, 107824491, 107825779, NtMFP, 107831676.
(24) 3-Oxohexanoyl-CoA <=> Butanoyl-CoA + Acetyl-CoA. Acetyl-CoA + Butanoyl-CoA <=> CoA + 3-Oxohexanoyl-CoA (R01177, EC 2.3.1.16, 2.3.1.9). Catalysed by acetyl-CoA C-acetyltransferase: 107765596, 107797603, AACT2 (107809709), 107819057, 107819092; acetyl-CoA acyltransferase 1: 107769197, 107770901, 107807744, 107824909.
(25) Butanoyl-CoA => Crotonoyl-CoA. Butanoyl-CoA + FAD <=> FADH2 + Crotonoyl-CoA (R01175, EC 1.3.3.6, 1.3.8.7). Catalysed by acyl-CoA oxidase: 107762894, 107770800, 107771125, 107783887, 107785996, 107793343, 107803334, Acx1B, 107813755, 107827551, 107829481, 107830022; acyl-CoA dehydrogenase: 107764289, 107781883.
(26) Crotonoyl-CoA <=> (S)-3-Hydroxybutanoyl-CoA. (S)-3-Hydroxybutanoyl-CoA <=> Crotonoyl-CoA + H2O (R03026, EC 4.2.1.17). Catalysed by enoyl-CoA hydratase: 107802869, 107823313; enoyl-CoA hydratase/3-hydroxyacyl-CoA dehydrogenase: 107766180, 107770112, 107781819, 107786400, 107794207, 107797268, 107798726, 107805198, 107824491, 107825779, NtMFP, 107831676.
(27) (S)-3-Hydroxybutanoyl-CoA <=> Acetoacetyl-CoA. (S)-3-Hydroxybutanoyl-CoA + NAD+ <=> Acetoacetyl-CoA + NADH + H+ (R01975, EC 1.1.1.35). Catalysed by enoyl-CoA hydratase/3-hydroxyacyl-CoA dehydrogenase: 107766180, 107770112, 107781819, 107786400, 107794207, 107797268, 107798726, 107805198, 107824491, 107825779, NtMFP, 107831676.
(28) Acetoacetyl-CoA <=> Acetyl-CoA. 2 Acetyl-CoA <=> CoA + Acetoacetyl-CoA (R00238, EC 2.3.1.16, 2.3.1.9). Catalysed by acetyl-CoA C-acetyltransferase: 107765596, 107797603, AACT2, 107819057, 107819092; acetyl-CoA acyltransferase 1: 107769197, 107770901, 107807744, 107824909.

Further reactions
Hexadecanoic acid <=> Palmitoyl-CoA. ATP + Hexadecanoic acid + CoA <=> AMP + Palmitoyl-CoA + Diphosphate (R01280, EC 6.2.1.3). Catalysed by long-chain-fatty-acid---CoA ligase: 107759755, 107776019, 107779466, 107780776, 107780949, 107785394, 107793159, 107794693, 107795838, 107799429, 107799911, 107806328, 107809358, 107817773, 107819620, 107820099, 107823819, 107826135, 107830032, 107832835.
cis,cis-3,6-Dodecadienoyl-CoA <=> trans,cis-Lauro-2,6-dienoyl-CoA (R04756, EC 5.3.3.8). Catalysed by Delta3-Delta2-enoyl-CoA isomerase: 107773754, 107800530, 107804544, 107828098.
Primary alcohol <=> Aldehyde. Primary alcohol + NAD+ <=> Aldehyde + NADH + H+ (R00623, EC 1.1.1.1). Catalysed by alcohol dehydrogenase: 107765740, 107787411, 107812917, 107827847; S-(hydroxymethyl)glutathione dehydrogenase / alcohol dehydrogenase: 107777450, 107788903, 107791841, 107795210, 107796670, 107800476, 107812182, 107829745; alcohol dehydrogenase class-P: 107765740, 107787411, 107812917, 107827847, 107772756, 107812165, adh (107820706), 107830380.
Aldehyde <=> Fatty acid. Aldehyde + NAD+ + H2O <=> Fatty acid + NADH + H+ (R00631, EC 1.2.1.3). Catalysed by aldehyde dehydrogenase (NAD+): 107764230, 107766679, 107766867, 107775989, 107777569, 107782067, 107783944, 107794974, 107797234, 107801292, 107801557, 107802760, 107810490, 107823625; aldehyde dehydrogenase family 7 member A1: 107796971, 107816273.
Fatty acid => omega-Hydroxy fatty acid. Fatty acid + Oxygen + [Reduced NADPH---hemoprotein reductase] <=> omega-Hydroxy fatty acid + [Oxidized NADPH---hemoprotein reductase] + H2O (R01348, EC 1.14.14.80). Catalysed by long-chain fatty acid omega-monooxygenase: 107762865, 107793147; long-chain fatty acid omega-monooxygenase: 107791425, 107809664.

The pathway described above: Fatty acid degradation - Nicotiana tabacum (common tobacco)
KEGG pathway nta00071
Class: Metabolism > Lipid metabolism

Modules complete in this genome
beta-Oxidation, acyl-CoA synthesis (M00086)
beta-Oxidation (M00087)
